Siroheme biosynthesis in Shewanella atlantica

Class: Porphyrin-containing compound metabolism. Proteins placed by automatic annotation (unreviewed entries).

Sub-pathway: sirohydrochlorin from precorrin-2
Step 1 of 1: precorrin-2 dehydrogenase (EC 1.3.1.76). Genes: EKG39_21405 (A0A3S0REZ8)
  precorrin-2 + NAD(+) = sirohydrochlorin + NADH + 2 H(+) [RHEA:15613]

Not placed at a step:
Other members. Genes: cobA (EKG39_15480, A0A3S0RKH1), cobA (EKG39_12165, A0A431WA17), cobA (EKG39_08045, A0A431WDN3)
